EMBL GEMs Pragia fontium 24613: Methionine Metabolism
Organism: Pragia fontium 24613
15 reactions and 16 genes.
The model file names no subsystems; reactions are grouped by the subsystem or pathway that their identifiers have in BiGG, VMH, KEGG or MetaCyc, so a group may be only a fragment of its pathway.

- Acetyl-CoA + L-Homoserine <-> Coenzyme A + O Acetyl L homoserine in the cytosol. Homoserine O trans acetylase (EC 2.3.1.31), no gene assigned.
- Hydrogen sulfide + O Acetyl L homoserine -> Acetate + H+ + L-Homocysteine in the cytosol. O acetylhomoserine  thiol  lyase (EC 2.5.1.49), encoded by WP_047781004.1.
- 5-Methyltetrahydrofolate + L-Homocysteine -> H+ + L-Methionine + 5,6,7,8-Tetrahydrofolate in the cytosol. Methionine synthase (EC 2.1.1.13), encoded by WP_047781958.1 or WP_047782071.1 or WP_047782351.1.
- ATP + H2O + L-Methionine -> S-Adenosyl-L-methionine + Phosphate + Diphosphate in the cytosol. Methionine adenosyltransferase (EC 2.5.1.6), encoded by WP_047779937.1.
- S-Adenosyl-L-methionine + Cytosine <-> S-Adenosyl-L-homocysteine + H+ + 5-Methylcytosine in the cytosol. Cytosine 5 methyltransferase (EC 2.1.1.37), no gene assigned.
- S-Adenosyl-L-homocysteine + H2O -> Adenine + S-Ribosyl-L-homocysteine in the cytosol. S-adenosylhomocysteine nucleosidase (EC 3.2.2.9), encoded by WP_047780199.1.
- S-Ribosyl-L-homocysteine -> 4,5-dihydroxy-2,3-pentanedione + L-Homocysteine in the cytosol. S-ribosylhomocysteine cleavage enzyme (EC 4.4.1.21), encoded by WP_047781592.1.
- 4,5-dihydroxy-2,3-pentanedione -> H2O + 4-hydroxy-5-methyl-3(2H)-furanone in the cytosol. 4,5-dihydroxy-2,3-pentanedione cyclization (spontaneous), spontaneous (no gene).
- 5-Methyltetrahydrofolate + L-Homocysteine -> L-Methionine + 5,6,7,8-Tetrahydrofolate in the cytosol. METS (EC 2.1.1.13), encoded by WP_047782071.1 or WP_047782351.1.
- Hydrogen peroxide + L-Methionine -> H2O + L-Methionine Sulfoxide in the cytosol. Methionine oxidation (spontaneous), spontaneous (no gene).
- L-Methionine Sulfoxide + Reduced thioredoxin -> H2O + L-Methionine + Oxidized thioredoxin in the cytosol. L-methionine-S-oxide reductase (EC 1.8.4.14), encoded by (WP_047779792.1 and WP_047781739.1) or (WP_047779792.1 and WP_047782391.1) or (WP_047781739.1 and WP_047781963.1) or (WP_047781963.1 and WP_047782391.1).
- L-Homoserine + Succinyl-CoA -> Coenzyme A + O-Succinyl-L-homoserine in the cytosol. Homoserine O-succinyltransferase (EC 2.3.1.46), encoded by WP_047782072.1.
- L-Cysteine + O-Succinyl-L-homoserine -> L-Cystathionine + H+ + Succinate in the cytosol. O-succinylhomoserine lyase (L-cysteine) (EC 2.5.1.48), encoded by WP_047782226.1.
- L-Cystathionine + H2O -> L-Homocysteine + Ammonium + Pyruvate in the cytosol. Cystathionine b-lyase (EC 4.4.1.8), encoded by WP_047779562.1 or WP_047781142.1.
- L-methionine-R-sulfoxide + Reduced thioredoxin -> H2O + L-Methionine + Oxidized thioredoxin in the cytosol. L-methionine-R-sulfoxide reductase (EC 1.8.4.14), encoded by (WP_047781325.1 and WP_047781739.1) or (WP_047781325.1 and WP_047782391.1).